CENPA: predicted functional interactions
Reactome functional interaction network. Organism: Homo sapiens.

CENPA has a predicted functional interaction (classifier score) with ANLN (0.91), ASPM (0.92), AURKC (0.89), BLM (0.88), CCNA2 (0.96), CCNF (0.94), CDC25A (0.93), CDC25C (0.97), CDC6 (0.95), CDC7 (0.91), CDCA2 (0.97), CDCA3 (0.97), CDT1 (0.93), CEP55 (0.98), CHAF1A (0.91), CKS2 (0.96), DLGAP5 (0.99), ECT2 (0.91), FBXO5 (0.89), H2AC4 (0.92), H2AX (0.89), HELLS (0.95), KIF11 (0.98), KIF14 (0.95), KIF18B (0.96), KIF20A (0.97), KIF23 (0.98), KIF4A (0.99), KIFC1 (0.98), KNSTRN (0.95), NCAPD2 (0.93), NCAPG (0.98), NCAPG2 (0.88), NCAPH (0.98), NEK2 (0.98), NUSAP1 (0.97), PRC1 (0.97), PSRC1 (0.90), PTTG1 (0.98), RACGAP1 (0.97), SKA3 (0.97), SPAG5 (0.97), STMN1 (0.89), TACC3 (0.97), TIMELESS (0.91), TPX2 (0.98), TRIP13 (0.89), UBE2C (0.98), UBE2S (0.93), VRK1 (0.92).